Pathway: Thiamine metabolism - Fuscovulum ytuae
KEGG pathway fyt00730
Organism: Fuscovulum ytuae (Prokaryotes > Bacteria > Alphaproteobacteria > Fuscovulum)
The steps and any description are KEGG's general ones. This genome's genes are matched to them by orthology.
Only part of this genome's gene assignments is listed here.
Class: Metabolism > Metabolism of cofactors and vitamins

## Reactions
4-Amino-5-hydroxymethyl-2-methylpyrimidine diphosphate + 2-(2-Carboxy-4-methylthiazol-5-yl)ethyl phosphate => Thiamin monophosphate. 4-Amino-5-hydroxymethyl-2-methylpyrimidine diphosphate + 2-(2-Carboxy-4-methylthiazol-5-yl)ethyl phosphate <=> Thiamin monophosphate + Diphosphate + CO2 (R10712, EC 2.5.1.3). Catalysed by thiamine-phosphate pyrophosphorylase: QF092_05940.
Glycine => Iminoglycine. Glycine + Oxygen <=> Iminoglycine + Hydrogen peroxide (R07463, EC 1.4.3.19). Catalysed by glycine oxidase: QF092_10510.
Thiamine => Thiamin diphosphate. ATP + Thiamine <=> AMP + Thiamin diphosphate (R00619, EC 2.7.6.2). Catalysed by thiamine pyrophosphokinase: QF092_08320.
4-Amino-5-hydroxymethyl-2-methylpyrimidine diphosphate + 4-Methyl-5-(2-phosphooxyethyl)thiazole => Thiamin monophosphate. 4-Amino-5-hydroxymethyl-2-methylpyrimidine diphosphate + 4-Methyl-5-(2-phosphooxyethyl)thiazole <=> Diphosphate + Thiamin monophosphate (R03223, EC 2.5.1.3). Catalysed by thiamine-phosphate pyrophosphorylase: QF092_05940.
Thiamin diphosphate => Thiamin triphosphate. Thiamin diphosphate + ADP <=> Thiamin triphosphate + AMP (R11319, EC 2.7.4.3). Catalysed by adenylate kinase: QF092_07100, QF092_15740.
Thiamine => Thiamin monophosphate. ATP + Thiamine <=> ADP + Thiamin monophosphate (R02134, EC 2.7.1.89). Catalysed by thiamine kinase: QF092_13295.
D-Glyceraldehyde 3-phosphate + Pyruvate => 1-Deoxy-D-xylulose 5-phosphate. Pyruvate + D-Glyceraldehyde 3-phosphate <=> 1-Deoxy-D-xylulose 5-phosphate + CO2 (R05636, EC 2.2.1.7). Catalysed by 1-deoxy-D-xylulose-5-phosphate synthase: dxs (QF092_06555), dxs (QF092_12340).
[Enzyme]-cysteine + L-Cysteine => [Enzyme]-S-sulfanylcysteine. [Enzyme]-cysteine + L-Cysteine <=> [Enzyme]-S-sulfanylcysteine + L-Alanine (R07460, EC 2.8.1.7). Catalysed by cysteine desulfurase: QF092_03970.
